MapMan bin: Protein modification > phosphorylation > protein kinase (TLK)
Species: Vanilla planifolia
Database: MapMan bin assignment (PLAZA 5.0)
Identifier: 18.4.20
Parent bin: Protein modification > phosphorylation

Genes assigned to this bin (2):
- HPP92_004176
- HPP92_004177
